EMBL GEMs Palleronia marisminoris CECT 7066: Oxidative Phosphorylation
Organism: Palleronia marisminoris CECT 7066
20 reactions and 25 genes.
The model file names no subsystems; reactions are grouped by the subsystem or pathway that their identifiers have in BiGG, VMH, KEGG or MetaCyc, so a group may be only a fragment of its pathway.

1. Cytochrome oxidase bd (ubiquinol-8: 2 protons) (periplasm) (CYTBDpp)
   2 H+ [cytosol] + 0.5 O2 [cytosol] + Ubiquinol-8 [cytosol] => H2O [cytosol] + Ubiquinone-8 [cytosol] + 2 H+ [periplasm]
   Genes: WP_085853833.1 and WP_085853834.1

2. Glycerol-3-phosphate dehydrogenase (ubiquinone-8) (G3PD5)
   Glycerol 3-phosphate + Ubiquinone-8 => Dihydroxyacetone phosphate + Ubiquinol-8  (cytosol)
   Genes: WP_085852600.1

3. Glucose dehydrogenase (ubiquinone-8 as acceptor) (GLCDe)
   Ubiquinone-8 [cytosol] + D-Glucose [extracellular space] + H2O [extracellular space] => Ubiquinol-8 [cytosol] + D-Gluconate [extracellular space] + H+ [extracellular space]
   Genes: WP_085854022.1

4. Glucose dehydrogenase (ubiquinone-8 as acceptor) (periplasm) (GLCDpp)
   Ubiquinone-8 [cytosol] + D-Glucose [periplasm] + H2O [periplasm] => Ubiquinol-8 [cytosol] + D-Gluconate [periplasm] + H+ [periplasm]
   Genes: WP_085854022.1 or WP_085855476.1

5. L-Lactate dehydrogenase (ubiquinone) (L_LACD2), EC 1.1.2.3
   L-Lactate + Ubiquinone-8 => Pyruvate + Ubiquinol-8  (cytosol)
   Genes: WP_085852664.1 or WP_085852855.1

6. L-Lactate dehydrogenase (menaquinone) (L_LACD3), EC 1.1.2.3
   L-Lactate + Menaquinone 8 => Menaquinol 8 + Pyruvate  (cytosol)
   Genes: WP_085852664.1

7. NADH dehydrogenase (menaquinone-8 & 0 protons) (NADH10)
   H+ + Menaquinone 8 + NADH => Menaquinol 8 + NAD+  (cytosol)
   Genes: WP_085852114.1 or WP_085853090.1

8. NADH dehydrogenase (ubiquinone-8 ) (NADH5)
   H+ + NADH + Ubiquinone-8 => NAD+ + Ubiquinol-8  (cytosol)
   Genes: WP_085853090.1

9. NADPH Quinone Reductase (Ubiquinone-8) (NADPHQR2)
   H+ + NADPH + Ubiquinone-8 => NADP+ + Ubiquinol-8  (cytosol)
   Genes: WP_085855462.1

10. NADPH Quinone Reductase (Menaquinone-8) (NADPHQR3)
   H+ + Menaquinone 8 + NADPH => Menaquinol 8 + NADP+  (cytosol)
   Genes: WP_085852114.1

11. NAD transhydrogenase (NADTRHD), EC 1.6.1.3
   NAD+ + NADPH => NADH + NADP+  (cytosol)
   Genes: WP_085852398.1 and WP_085852399.1

12. Nitrite Reductase (NADH) (NTRIR2x), EC 1.7.1.4
   5 H+ + 3 NADH + Nitrite => 2 H2O + 3 NAD+ + Ammonium  (cytosol)
   Genes: WP_085853409.1 and WP_085853410.1

13. QRr
   H+ + NADPH + Ubiquinone => NADP+ + Ubiquinol  (cytosol)
   Genes: WP_085854706.1

14. NAD(P) transhydrogenase (THD2), EC 1.6.1.1
   NADH [cytosol] + NADP+ [cytosol] + 2 H+ [extracellular space] => 2 H+ [cytosol] + NAD+ [cytosol] + NADPH [cytosol]
   Genes: WP_085852398.1 and WP_085852399.1

15. NAD(P) transhydrogenase (periplasm) (THD2pp), EC 1.6.1.1
   NADH [cytosol] + NADP+ [cytosol] + 2 H+ [periplasm] => 2 H+ [cytosol] + NAD+ [cytosol] + NADPH [cytosol]
   Genes: WP_085852398.1 and WP_085852399.1

16. Thioredoxin reductase (NADPH) (TRDR), EC 1.8.1.9
   H+ + NADPH + Oxidized thioredoxin => NADP+ + Reduced thioredoxin  (cytosol)
   Genes: WP_085853519.1 or WP_085853943.1 or WP_085854107.1 or WP_085855269.1 or WP_085855578.1 or (WP_085853519.1 and WP_085853943.1) or (WP_085853519.1 and WP_085854341.1)

17. CYO1a
   2 H+ [cytosol] + 2 Ferricytochrome c [cytosol] + Ubiquinol [cytosol] => 2 H+ [extracellular space] + 2 Ferrocytochrome c C42H53FeN8O6S2 [cytosol] + Ubiquinone [cytosol]

18. CYO1b
   0.5 O2 + 2 Ferrocytochrome c C42H53FeN8O6S2 => H2O + 2 Ferricytochrome c  (cytosol)
   Genes: WP_085853662.1 and WP_085854600.1 and WP_085854603.1 and WP_085854604.1

19. Dimethyl sulfoxide reductase (Demethylmenaquinol 8) (DMSOR2e)
   2-Demethylmenaquinol 8 [cytosol] + Dimethyl sulfoxide [extracellular space] => 2-Demethylmenaquinone 8 [cytosol] + Dimethyl sulfide [extracellular space] + H2O [extracellular space]

20. NADH dehydrogenase (demethylmenaquinone-8 & 0 protons) (NADH9)
   2-Demethylmenaquinone 8 + H+ + NADH => 2-Demethylmenaquinol 8 + NAD+  (cytosol)
   Genes: WP_085853090.1